Cucsa.277740 targets (part 2 of 5)
Cucumis sativus, PlantRegMap

Method: promoter scan with the factor's binding motif, no further support

Genes with the motif in their promoter, continued:
Cucsa.093380, Cucsa.093390, Cucsa.093400, Cucsa.093430.1, Cucsa.093450, Cucsa.093660, Cucsa.093670, Cucsa.093680, Cucsa.093690, Cucsa.093730, Cucsa.093760, Cucsa.093780, Cucsa.093790, Cucsa.093820, Cucsa.093830, Cucsa.093860, Cucsa.093900, Cucsa.093920, Cucsa.093930, Cucsa.093940, Cucsa.093950, Cucsa.093960, Cucsa.093970, Cucsa.093980, Cucsa.094030,
Cucsa.094050, Cucsa.094060, Cucsa.094080, Cucsa.094100, Cucsa.094110, Cucsa.094130, Cucsa.094150, Cucsa.094170, Cucsa.094180, Cucsa.094190, Cucsa.094210, Cucsa.094230, Cucsa.094240, Cucsa.094250, Cucsa.094260, Cucsa.094270, Cucsa.094280, Cucsa.094290, Cucsa.094320, Cucsa.094330, Cucsa.094340, Cucsa.094350, Cucsa.094360, Cucsa.094390, Cucsa.094440,
Cucsa.094470, Cucsa.094480, Cucsa.094500, Cucsa.094520, Cucsa.094540, Cucsa.094590, Cucsa.094610, Cucsa.094670, Cucsa.094690, Cucsa.094700, Cucsa.094710, Cucsa.094720, Cucsa.094730, Cucsa.094740, Cucsa.094750, Cucsa.094760, Cucsa.094770, Cucsa.094780, Cucsa.094840, Cucsa.094880, Cucsa.094980, Cucsa.094990, Cucsa.095000, Cucsa.095010, Cucsa.095020,
Cucsa.095030, Cucsa.095040, Cucsa.095060, Cucsa.095070, Cucsa.095080, Cucsa.095090, Cucsa.095120, Cucsa.095130, Cucsa.095140, Cucsa.095180, Cucsa.095190, Cucsa.095200, Cucsa.095220, Cucsa.095230, Cucsa.095240, Cucsa.095250, Cucsa.095280, Cucsa.095300, Cucsa.095310, Cucsa.095320, Cucsa.095350, Cucsa.095360, Cucsa.095390, Cucsa.095450, Cucsa.095490,
Cucsa.095510, Cucsa.095530, Cucsa.095540, Cucsa.095550, Cucsa.095560, Cucsa.095580, Cucsa.095610, Cucsa.095630, Cucsa.095640, Cucsa.095660, Cucsa.095670, Cucsa.095680, Cucsa.095690, Cucsa.095710, Cucsa.095720, Cucsa.095730, Cucsa.095740, Cucsa.095750, Cucsa.095780, Cucsa.095830, Cucsa.095840, Cucsa.095870, Cucsa.095930, Cucsa.095960, Cucsa.095990,
Cucsa.096010, Cucsa.096030, Cucsa.096070, Cucsa.096100, Cucsa.096110, Cucsa.096120, Cucsa.096130, Cucsa.096150, Cucsa.096160, Cucsa.096170, Cucsa.096190, Cucsa.096200, Cucsa.096210, Cucsa.096220, Cucsa.096230, Cucsa.096240, Cucsa.096250, Cucsa.096260, Cucsa.096280, Cucsa.096350, Cucsa.096360, Cucsa.096370, Cucsa.096420, Cucsa.096430, Cucsa.096440,
Cucsa.096510, Cucsa.096530, Cucsa.096550, Cucsa.096580, Cucsa.096600, Cucsa.096610, Cucsa.096620, Cucsa.096640, Cucsa.096660, Cucsa.096690, Cucsa.096700, Cucsa.096720, Cucsa.096740, Cucsa.096770, Cucsa.096780, Cucsa.096790, Cucsa.096800, Cucsa.096840, Cucsa.096850, Cucsa.096860, Cucsa.096890, Cucsa.096900, Cucsa.096930, Cucsa.096940, Cucsa.096950,
Cucsa.096960, Cucsa.096970, Cucsa.097030, Cucsa.097050, Cucsa.097090, Cucsa.097160, Cucsa.097170, Cucsa.097180, Cucsa.097190, Cucsa.097220, Cucsa.097260, Cucsa.097270, Cucsa.097290, Cucsa.097300, Cucsa.097320, Cucsa.097330, Cucsa.097350, Cucsa.097370, Cucsa.097400, Cucsa.097420, Cucsa.097430, Cucsa.097440, Cucsa.097470, Cucsa.097480, Cucsa.097490,
Cucsa.097510, Cucsa.097520, Cucsa.097530, Cucsa.097760, Cucsa.097840, Cucsa.097850, Cucsa.097870, Cucsa.097880, Cucsa.097910, Cucsa.097920, Cucsa.097930, Cucsa.097950, Cucsa.097960, Cucsa.097970, Cucsa.097990, Cucsa.098000, Cucsa.098020, Cucsa.098030, Cucsa.098040, Cucsa.098060, Cucsa.098070, Cucsa.098080, Cucsa.098100, Cucsa.098110, Cucsa.098130,
Cucsa.098170, Cucsa.098180, Cucsa.098190, Cucsa.098200, Cucsa.098210, Cucsa.098230, Cucsa.098290, Cucsa.098300, Cucsa.098310, Cucsa.098350, Cucsa.098360, Cucsa.098370, Cucsa.098380, Cucsa.098390, Cucsa.098410, Cucsa.098420, Cucsa.098430, Cucsa.098440, Cucsa.098450, Cucsa.098470, Cucsa.098490, Cucsa.098510, Cucsa.098530, Cucsa.098550, Cucsa.098560,
Cucsa.098620, Cucsa.098630, Cucsa.098640, Cucsa.098650, Cucsa.098670, Cucsa.098680, Cucsa.098700, Cucsa.098770, Cucsa.098800, Cucsa.098810, Cucsa.098820, Cucsa.098840, Cucsa.098860, Cucsa.098880, Cucsa.098900, Cucsa.098920, Cucsa.099120, Cucsa.099130, Cucsa.099180, Cucsa.099190, Cucsa.099230, Cucsa.099240, Cucsa.099250, Cucsa.099270, Cucsa.099310,
Cucsa.099340, Cucsa.099350, Cucsa.099360, Cucsa.099370, Cucsa.099380, Cucsa.099390, Cucsa.099400, Cucsa.099420, Cucsa.099450, Cucsa.099500, Cucsa.099540, Cucsa.099570, Cucsa.099620, Cucsa.099630, Cucsa.099670, Cucsa.099680, Cucsa.099690, Cucsa.099700, Cucsa.099720, Cucsa.099760, Cucsa.099780, Cucsa.099800, Cucsa.099820, Cucsa.099870, Cucsa.099880,
Cucsa.099890, Cucsa.099900, Cucsa.099910, Cucsa.099930, Cucsa.099940, Cucsa.099950, Cucsa.099990, Cucsa.100020, Cucsa.100060, Cucsa.100080, Cucsa.100090, Cucsa.100130, Cucsa.100140, Cucsa.100150, Cucsa.100170, Cucsa.100180, Cucsa.100190, Cucsa.100220, Cucsa.100300, Cucsa.100320, Cucsa.100330, Cucsa.100370, Cucsa.100380, Cucsa.100430, Cucsa.100460,
Cucsa.100470, Cucsa.100490, Cucsa.100530, Cucsa.100730, Cucsa.100740, Cucsa.100790, Cucsa.100850, Cucsa.100860, Cucsa.100870, Cucsa.100890, Cucsa.100910, Cucsa.100920, Cucsa.100930, Cucsa.100940, Cucsa.100970, Cucsa.100990, Cucsa.101020, Cucsa.101030, Cucsa.101080, Cucsa.101090, Cucsa.101100, Cucsa.101130, Cucsa.101150, Cucsa.101160, Cucsa.101170,
Cucsa.101190, Cucsa.101210, Cucsa.101220, Cucsa.101230, Cucsa.101280, Cucsa.101290, Cucsa.101310, Cucsa.101340, Cucsa.101360, Cucsa.101370, Cucsa.101400, Cucsa.101410, Cucsa.101430, Cucsa.101450, Cucsa.101480, Cucsa.101490, Cucsa.101500, Cucsa.101520, Cucsa.101530, Cucsa.101570, Cucsa.101640, Cucsa.101650, Cucsa.101660, Cucsa.101670, Cucsa.101720,
Cucsa.101730, Cucsa.101750, Cucsa.101760, Cucsa.101770, Cucsa.101800, Cucsa.101810, Cucsa.101820, Cucsa.101830, Cucsa.101840, Cucsa.101850, Cucsa.101890, Cucsa.101920, Cucsa.101940, Cucsa.101980, Cucsa.102000, Cucsa.102010, Cucsa.102020, Cucsa.102030, Cucsa.102070, Cucsa.102090, Cucsa.102120, Cucsa.102130, Cucsa.102170, Cucsa.102190, Cucsa.102210,
Cucsa.102260, Cucsa.102280, Cucsa.102300, Cucsa.102310, Cucsa.102320, Cucsa.102330, Cucsa.102350, Cucsa.102360, Cucsa.102380, Cucsa.102390, Cucsa.102410, Cucsa.102430, Cucsa.102480, Cucsa.102500, Cucsa.102510, Cucsa.102540, Cucsa.102550, Cucsa.102560, Cucsa.102570, Cucsa.102580, Cucsa.102590, Cucsa.102600, Cucsa.102610, Cucsa.102620, Cucsa.102630,
Cucsa.102650, Cucsa.102670, Cucsa.102700, Cucsa.102710, Cucsa.102720, Cucsa.102750, Cucsa.102760, Cucsa.102770, Cucsa.102780, Cucsa.102830, Cucsa.102870, Cucsa.102920, Cucsa.102940, Cucsa.102980, Cucsa.102990, Cucsa.103000, Cucsa.103020, Cucsa.103030, Cucsa.103040, Cucsa.103050, Cucsa.103070, Cucsa.103080, Cucsa.103090, Cucsa.103100, Cucsa.103110,
Cucsa.103130, Cucsa.103160, Cucsa.103200, Cucsa.103220, Cucsa.103260, Cucsa.103270, Cucsa.103280, Cucsa.103300, Cucsa.103320, Cucsa.103330, Cucsa.103350, Cucsa.103360, Cucsa.103370, Cucsa.103380, Cucsa.103390, Cucsa.103410, Cucsa.103450, Cucsa.103460, Cucsa.103470, Cucsa.103480, Cucsa.103490, Cucsa.103510, Cucsa.103530, Cucsa.103550, Cucsa.103560,
Cucsa.103580, Cucsa.103590, Cucsa.103600, Cucsa.103630, Cucsa.103650, Cucsa.103660, Cucsa.103670, Cucsa.103680, Cucsa.103710, Cucsa.103720, Cucsa.103730, Cucsa.103740, Cucsa.103760, Cucsa.103780, Cucsa.103790, Cucsa.103810, Cucsa.103830, Cucsa.103850, Cucsa.103870, Cucsa.103910, Cucsa.103920, Cucsa.103930, Cucsa.103950, Cucsa.103990, Cucsa.104020,
Cucsa.104030, Cucsa.104060, Cucsa.104070, Cucsa.104080, Cucsa.104090, Cucsa.104100, Cucsa.104110, Cucsa.104150, Cucsa.104160, Cucsa.104170, Cucsa.104180, Cucsa.104200, Cucsa.104220, Cucsa.104230, Cucsa.104250, Cucsa.104270, Cucsa.104320, Cucsa.104340, Cucsa.104350, Cucsa.104390, Cucsa.104400, Cucsa.104410, Cucsa.104420, Cucsa.104440, Cucsa.104450,
Cucsa.104470, Cucsa.104500, Cucsa.104510, Cucsa.104520, Cucsa.104530, Cucsa.104550, Cucsa.104560, Cucsa.104570, Cucsa.104590, Cucsa.104600, Cucsa.104630, Cucsa.104680, Cucsa.104690, Cucsa.104700, Cucsa.104710, Cucsa.104730, Cucsa.104740, Cucsa.104760, Cucsa.104780, Cucsa.104800, Cucsa.104840, Cucsa.104860, Cucsa.104890, Cucsa.104900, Cucsa.104920,
Cucsa.104930, Cucsa.104950, Cucsa.104990, Cucsa.105200, Cucsa.105230, Cucsa.105250, Cucsa.105270, Cucsa.105290, Cucsa.105300, Cucsa.105310, Cucsa.105320, Cucsa.105330, Cucsa.105340, Cucsa.105360, Cucsa.105370, Cucsa.105390, Cucsa.105420, Cucsa.105430, Cucsa.105450, Cucsa.105480, Cucsa.105490, Cucsa.105500, Cucsa.105530, Cucsa.105540, Cucsa.105570,
Cucsa.105580, Cucsa.105600, Cucsa.105610, Cucsa.105620, Cucsa.105680, Cucsa.105720, Cucsa.105730, Cucsa.105780, Cucsa.105790, Cucsa.105810, Cucsa.105820, Cucsa.105830, Cucsa.105850, Cucsa.105880, Cucsa.105890, Cucsa.105900, Cucsa.105930, Cucsa.105960, Cucsa.105980, Cucsa.106010, Cucsa.106050, Cucsa.106080, Cucsa.106090, Cucsa.106100, Cucsa.106110,
Cucsa.106120, Cucsa.106390, Cucsa.106400, Cucsa.106460, Cucsa.106470, Cucsa.106480, Cucsa.106490, Cucsa.106510, Cucsa.106520, Cucsa.106560, Cucsa.106590, Cucsa.106600, Cucsa.106640, Cucsa.106650, Cucsa.106670, Cucsa.106680, Cucsa.106690, Cucsa.106700, Cucsa.106710, Cucsa.106740, Cucsa.106750, Cucsa.106760, Cucsa.106780, Cucsa.106790, Cucsa.106800,
Cucsa.106830, Cucsa.106860, Cucsa.106880, Cucsa.106900, Cucsa.106940, Cucsa.106950, Cucsa.106960, Cucsa.106970, Cucsa.106990, Cucsa.107010, Cucsa.107020, Cucsa.107050, Cucsa.107060, Cucsa.107070, Cucsa.107090, Cucsa.107100, Cucsa.107140, Cucsa.107160, Cucsa.107170, Cucsa.107190, Cucsa.107200, Cucsa.107210, Cucsa.107240, Cucsa.107250, Cucsa.107270,
Cucsa.107280, Cucsa.107340, Cucsa.107370, Cucsa.107380, Cucsa.107390, Cucsa.107620, Cucsa.107630, Cucsa.107650, Cucsa.107660, Cucsa.107720, Cucsa.107730, Cucsa.107780, Cucsa.107820, Cucsa.107830, Cucsa.107860, Cucsa.107900, Cucsa.107920, Cucsa.107930, Cucsa.107940, Cucsa.107950, Cucsa.107960, Cucsa.107970, Cucsa.107990, Cucsa.108020, Cucsa.108030,
Cucsa.108060, Cucsa.108080, Cucsa.108100, Cucsa.108110, Cucsa.108120, Cucsa.108140, Cucsa.108180, Cucsa.108250, Cucsa.108270, Cucsa.108290, Cucsa.108320, Cucsa.108360, Cucsa.108410, Cucsa.108440, Cucsa.108490, Cucsa.108510, Cucsa.108550, Cucsa.108560, Cucsa.108570, Cucsa.108580, Cucsa.108590, Cucsa.108600, Cucsa.108620, Cucsa.108630, Cucsa.108650,
Cucsa.108670, Cucsa.108690, Cucsa.108700, Cucsa.108720, Cucsa.108740, Cucsa.108750, Cucsa.108770, Cucsa.108780, Cucsa.108810, Cucsa.108820, Cucsa.108860, Cucsa.109080, Cucsa.109090, Cucsa.109110, Cucsa.109130, Cucsa.109170, Cucsa.109200, Cucsa.109220, Cucsa.109240, Cucsa.109270, Cucsa.109330, Cucsa.109360, Cucsa.109370, Cucsa.109380, Cucsa.109390,
Cucsa.109400, Cucsa.109420, Cucsa.109440, Cucsa.109460, Cucsa.109470, Cucsa.109490, Cucsa.109500.1, Cucsa.109510, Cucsa.109520, Cucsa.109550, Cucsa.109620, Cucsa.109630, Cucsa.109640, Cucsa.109650, Cucsa.109660, Cucsa.109680, Cucsa.109700, Cucsa.109710, Cucsa.109730, Cucsa.109740, Cucsa.109760, Cucsa.109770, Cucsa.109820, Cucsa.109840, Cucsa.109850,
Cucsa.109870, Cucsa.109880, Cucsa.109900, Cucsa.109910, Cucsa.109930, Cucsa.109950, Cucsa.109960, Cucsa.109970, Cucsa.109980, Cucsa.110030, Cucsa.110040, Cucsa.110060, Cucsa.110070, Cucsa.110080, Cucsa.110090, Cucsa.110900, Cucsa.111110, Cucsa.111140, Cucsa.111150, Cucsa.111170, Cucsa.111190, Cucsa.111210, Cucsa.111240, Cucsa.111250, Cucsa.111310,
Cucsa.111320, Cucsa.111330, Cucsa.111340, Cucsa.111370, Cucsa.111380, Cucsa.111400, Cucsa.111430, Cucsa.111480, Cucsa.111490, Cucsa.111520, Cucsa.111560, Cucsa.111600, Cucsa.111620, Cucsa.111630, Cucsa.111650, Cucsa.111670, Cucsa.111680, Cucsa.111700, Cucsa.111710, Cucsa.111720, Cucsa.111760, Cucsa.111780, Cucsa.111800, Cucsa.111840, Cucsa.111860,
Cucsa.111880, Cucsa.111890, Cucsa.111910, Cucsa.111940, Cucsa.112000, Cucsa.112010, Cucsa.112030, Cucsa.112060, Cucsa.112070, Cucsa.112080, Cucsa.112090, Cucsa.112120, Cucsa.112160, Cucsa.112170, Cucsa.112210, Cucsa.112220, Cucsa.112300, Cucsa.112310, Cucsa.112320, Cucsa.112370, Cucsa.112390, Cucsa.112440, Cucsa.112460, Cucsa.112470, Cucsa.112490,
Cucsa.112500, Cucsa.112510, Cucsa.112520, Cucsa.112530, Cucsa.112540, Cucsa.112550, Cucsa.112580, Cucsa.112590, Cucsa.112600, Cucsa.112620, Cucsa.112630, Cucsa.112650, Cucsa.112660, Cucsa.112670, Cucsa.112680, Cucsa.112690, Cucsa.112750, Cucsa.112760, Cucsa.112770, Cucsa.112790, Cucsa.112800, Cucsa.112810, Cucsa.112820, Cucsa.112840, Cucsa.112860,
Cucsa.112870, Cucsa.112890, Cucsa.112910, Cucsa.112930, Cucsa.112960, Cucsa.112970, Cucsa.112990, Cucsa.113000, Cucsa.113020, Cucsa.113030, Cucsa.113040, Cucsa.113050, Cucsa.113060, Cucsa.113100, Cucsa.113140, Cucsa.113150, Cucsa.113160, Cucsa.113180, Cucsa.113220, Cucsa.113230, Cucsa.113240, Cucsa.113320, Cucsa.113340, Cucsa.113350, Cucsa.113360,
Cucsa.113380, Cucsa.113410, Cucsa.113420, Cucsa.113430, Cucsa.113440, Cucsa.113450, Cucsa.113460, Cucsa.113480, Cucsa.113490, Cucsa.113510, Cucsa.113550, Cucsa.113590, Cucsa.113630, Cucsa.113660, Cucsa.113680, Cucsa.113690, Cucsa.113730, Cucsa.113950, Cucsa.114150, Cucsa.114160, Cucsa.114170, Cucsa.114230, Cucsa.114240, Cucsa.114260, Cucsa.114270,
Cucsa.114300, Cucsa.114330, Cucsa.114340, Cucsa.114360, Cucsa.114400, Cucsa.114410, Cucsa.114420, Cucsa.114660, Cucsa.114700, Cucsa.114730, Cucsa.114810, Cucsa.114840, Cucsa.114850, Cucsa.114900, Cucsa.114940, Cucsa.114950, Cucsa.114980, Cucsa.115190, Cucsa.115390, Cucsa.115410, Cucsa.115420, Cucsa.115430, Cucsa.115440, Cucsa.115460, Cucsa.115490,
Cucsa.115500, Cucsa.115510, Cucsa.115520, Cucsa.115540, Cucsa.115550, Cucsa.115560, Cucsa.115590, Cucsa.115620, Cucsa.115640, Cucsa.115650, Cucsa.115660, Cucsa.115670, Cucsa.115680, Cucsa.115890, Cucsa.115900, Cucsa.116100, Cucsa.116120, Cucsa.116140, Cucsa.116150, Cucsa.116160, Cucsa.116180, Cucsa.116190, Cucsa.116200, Cucsa.116220, Cucsa.116250,
Cucsa.116270, Cucsa.116290, Cucsa.116300, Cucsa.116340, Cucsa.116350, Cucsa.116360, Cucsa.116390, Cucsa.116400, Cucsa.116430, Cucsa.116460, Cucsa.116470, Cucsa.116480, Cucsa.116500, Cucsa.116510, Cucsa.116520, Cucsa.116540, Cucsa.116550, Cucsa.116580, Cucsa.116610, Cucsa.116700, Cucsa.116720, Cucsa.116760, Cucsa.116770, Cucsa.116800, Cucsa.116830,
Cucsa.116850, Cucsa.116910, Cucsa.116920, Cucsa.116950, Cucsa.116970, Cucsa.117000, Cucsa.117010, Cucsa.117020, Cucsa.117030, Cucsa.117060, Cucsa.117070, Cucsa.117080, Cucsa.117100, Cucsa.117110, Cucsa.117120, Cucsa.117150, Cucsa.117170, Cucsa.117180, Cucsa.117190, Cucsa.117200, Cucsa.117210, Cucsa.117220, Cucsa.117260, Cucsa.117270, Cucsa.117290,
Cucsa.117300, Cucsa.117340, Cucsa.117350, Cucsa.117370, Cucsa.117390, Cucsa.117640, Cucsa.117650, Cucsa.117660, Cucsa.117670, Cucsa.117690, Cucsa.117700, Cucsa.117710, Cucsa.117720, Cucsa.117730, Cucsa.117750, Cucsa.117770, Cucsa.117790, Cucsa.117810, Cucsa.117830, Cucsa.117870, Cucsa.117890, Cucsa.117900, Cucsa.117930, Cucsa.117940, Cucsa.118180,
Cucsa.118190, Cucsa.118200, Cucsa.118210, Cucsa.118230, Cucsa.118260, Cucsa.118280, Cucsa.118290, Cucsa.118350, Cucsa.118360, Cucsa.118370, Cucsa.118380, Cucsa.118400, Cucsa.118420, Cucsa.118430, Cucsa.118440, Cucsa.118490, Cucsa.118560, Cucsa.118580, Cucsa.118610, Cucsa.118620, Cucsa.118630.2, Cucsa.118650, Cucsa.118680, Cucsa.118690, Cucsa.118700,
Cucsa.118710, Cucsa.118720, Cucsa.118780, Cucsa.118800, Cucsa.118810, Cucsa.118850, Cucsa.118860, Cucsa.118870, Cucsa.118900, Cucsa.118910, Cucsa.118920, Cucsa.118930, Cucsa.118960, Cucsa.118970, Cucsa.118980, Cucsa.119010, Cucsa.119020, Cucsa.119040, Cucsa.119050, Cucsa.119070, Cucsa.119090, Cucsa.119100, Cucsa.119110, Cucsa.119120, Cucsa.119140,
Cucsa.119150, Cucsa.119260, Cucsa.119270, Cucsa.119280, Cucsa.119320, Cucsa.119350, Cucsa.119370, Cucsa.119390, Cucsa.119400, Cucsa.119450, Cucsa.119460, Cucsa.119470, Cucsa.119480, Cucsa.119510, Cucsa.119520, Cucsa.119530, Cucsa.119540, Cucsa.119590, Cucsa.119600, Cucsa.119620, Cucsa.119640, Cucsa.119660, Cucsa.119700, Cucsa.119730, Cucsa.119810,
Cucsa.119870, Cucsa.119880, Cucsa.119910, Cucsa.119920, Cucsa.119930, Cucsa.119940, Cucsa.119950.1, Cucsa.119980, Cucsa.119990, Cucsa.120000, Cucsa.120020, Cucsa.120060, Cucsa.120080, Cucsa.120090, Cucsa.120100, Cucsa.120110, Cucsa.120130, Cucsa.120140, Cucsa.120160, Cucsa.120180, Cucsa.120210, Cucsa.120250, Cucsa.120270, Cucsa.120290, Cucsa.120310,
Cucsa.120330, Cucsa.120370, Cucsa.120380, Cucsa.120390, Cucsa.120400, Cucsa.120410, Cucsa.120420, Cucsa.120440, Cucsa.120450, Cucsa.120470, Cucsa.120490, Cucsa.120510, Cucsa.120550, Cucsa.120560, Cucsa.120570, Cucsa.120580, Cucsa.120600, Cucsa.120610, Cucsa.120620, Cucsa.120630, Cucsa.120640, Cucsa.120650, Cucsa.120680, Cucsa.120700, Cucsa.120730,
Cucsa.120740, Cucsa.120750, Cucsa.120770, Cucsa.120790, Cucsa.120800, Cucsa.120810, Cucsa.120830, Cucsa.120840, Cucsa.120870, Cucsa.120880, Cucsa.120920, Cucsa.120940, Cucsa.121000, Cucsa.121020, Cucsa.121040, Cucsa.121060, Cucsa.121070, Cucsa.121080, Cucsa.121120, Cucsa.121140, Cucsa.121410, Cucsa.121480, Cucsa.121490, Cucsa.121520, Cucsa.121530,
Cucsa.121540, Cucsa.121560, Cucsa.121600, Cucsa.121640, Cucsa.121670, Cucsa.121680, Cucsa.121690, Cucsa.121700, Cucsa.121730, Cucsa.121750, Cucsa.121770, Cucsa.121900, Cucsa.121920, Cucsa.121930, Cucsa.121940, Cucsa.121990, Cucsa.122030, Cucsa.122040, Cucsa.122050, Cucsa.122060, Cucsa.122070, Cucsa.122090, Cucsa.122120, Cucsa.122130, Cucsa.122140,
Cucsa.122150, Cucsa.122170, Cucsa.122230, Cucsa.122240, Cucsa.122260, Cucsa.122270, Cucsa.122280, Cucsa.122300, Cucsa.122340, Cucsa.122370, Cucsa.122390, Cucsa.122400, Cucsa.122440, Cucsa.122450, Cucsa.122650, Cucsa.122660, Cucsa.122670, Cucsa.122680, Cucsa.122700, Cucsa.122740, Cucsa.122750, Cucsa.122760, Cucsa.122770, Cucsa.122790, Cucsa.122840,
Cucsa.122850, Cucsa.122880, Cucsa.122890, Cucsa.122900, Cucsa.122930, Cucsa.122950, Cucsa.123000, Cucsa.123010, Cucsa.123020, Cucsa.123040, Cucsa.123050, Cucsa.123080, Cucsa.123120, Cucsa.123130, Cucsa.123150, Cucsa.123170, Cucsa.123180, Cucsa.123210, Cucsa.123220, Cucsa.123230, Cucsa.123240, Cucsa.123260, Cucsa.123270, Cucsa.123280, Cucsa.123300,
Cucsa.123310, Cucsa.123320, Cucsa.123330, Cucsa.123340, Cucsa.123350, Cucsa.123400, Cucsa.123410, Cucsa.123480, Cucsa.123510, Cucsa.123520, Cucsa.123660, Cucsa.123680, Cucsa.123690, Cucsa.123700, Cucsa.123710, Cucsa.123730, Cucsa.123930, Cucsa.123940, Cucsa.123970, Cucsa.123980, Cucsa.123990, Cucsa.124020, Cucsa.124030, Cucsa.124040, Cucsa.124050,
Cucsa.124070, Cucsa.124130, Cucsa.124140, Cucsa.124180, Cucsa.124210, Cucsa.124220, Cucsa.124230, Cucsa.124240, Cucsa.124250, Cucsa.124260, Cucsa.124270, Cucsa.124300, Cucsa.124320, Cucsa.124340, Cucsa.124400, Cucsa.124410, Cucsa.124420, Cucsa.124430, Cucsa.124470, Cucsa.124480, Cucsa.124490, Cucsa.124500, Cucsa.124520, Cucsa.124530, Cucsa.124540,
Cucsa.124550, Cucsa.124580, Cucsa.124590, Cucsa.124600, Cucsa.124610, Cucsa.124620, Cucsa.124630, Cucsa.124640, Cucsa.124650, Cucsa.124660, Cucsa.124710, Cucsa.124720, Cucsa.124730, Cucsa.124760, Cucsa.124780, Cucsa.124820, Cucsa.124840, Cucsa.124860, Cucsa.124940, Cucsa.124950, Cucsa.124990, Cucsa.125000, Cucsa.125010, Cucsa.125020, Cucsa.125050,
Cucsa.125070, Cucsa.125080, Cucsa.125300, Cucsa.125310, Cucsa.125330, Cucsa.125340, Cucsa.125380, Cucsa.125400, Cucsa.125410, Cucsa.125420, Cucsa.125450, Cucsa.125460, Cucsa.125480, Cucsa.125490, Cucsa.125510, Cucsa.125520, Cucsa.125530, Cucsa.125540, Cucsa.125750, Cucsa.125990, Cucsa.126010, Cucsa.126020, Cucsa.126090, Cucsa.126110, Cucsa.126150,
Cucsa.126170, Cucsa.126190, Cucsa.126200, Cucsa.126220, Cucsa.126270, Cucsa.126290, Cucsa.126300, Cucsa.126310, Cucsa.126320, Cucsa.126360, Cucsa.126370, Cucsa.126380, Cucsa.126390, Cucsa.126400, Cucsa.126410, Cucsa.126440, Cucsa.126470, Cucsa.126480, Cucsa.126490, Cucsa.126510, Cucsa.126520, Cucsa.126550, Cucsa.126570, Cucsa.126610, Cucsa.126620,
Cucsa.126630, Cucsa.126640, Cucsa.126670, Cucsa.126710, Cucsa.126720, Cucsa.126730, Cucsa.126740, Cucsa.126750, Cucsa.126760, Cucsa.126770, Cucsa.126810, Cucsa.126820, Cucsa.126830, Cucsa.126840, Cucsa.126860, Cucsa.126870, Cucsa.126890, Cucsa.126940, Cucsa.126950, Cucsa.126960, Cucsa.126970, Cucsa.126980, Cucsa.126990, Cucsa.127000, Cucsa.127030,
Cucsa.127070, Cucsa.127090, Cucsa.127120, Cucsa.127350, Cucsa.127360, Cucsa.127390, Cucsa.127410, Cucsa.127460, Cucsa.127470, Cucsa.127480, Cucsa.127500, Cucsa.127510, Cucsa.127520, Cucsa.127530, Cucsa.127570, Cucsa.127580, Cucsa.127590, Cucsa.127610, Cucsa.127630, Cucsa.127880, Cucsa.127910, Cucsa.127930, Cucsa.127940, Cucsa.127950, Cucsa.127960,
Cucsa.127970, Cucsa.127980, Cucsa.127990, Cucsa.128000, Cucsa.128010, Cucsa.128040, Cucsa.128050, Cucsa.128070, Cucsa.128220, Cucsa.128260, Cucsa.128290, Cucsa.128300, Cucsa.128310, Cucsa.128340, Cucsa.128350, Cucsa.128390, Cucsa.128450, Cucsa.128470, Cucsa.128560, Cucsa.128570, Cucsa.128580, Cucsa.128600, Cucsa.128610, Cucsa.128620, Cucsa.128830,
Cucsa.128840, Cucsa.128890, Cucsa.128900, Cucsa.128910, Cucsa.128990, Cucsa.129000, Cucsa.129070, Cucsa.129090, Cucsa.129100, Cucsa.129110, Cucsa.129140, Cucsa.129150, Cucsa.129250, Cucsa.129320, Cucsa.129380, Cucsa.129390, Cucsa.129400, Cucsa.129430, Cucsa.129470, Cucsa.129500, Cucsa.129550, Cucsa.129560, Cucsa.129570, Cucsa.129580, Cucsa.129630,
Cucsa.129640, Cucsa.129670, Cucsa.129720, Cucsa.129730, Cucsa.129760, Cucsa.129770, Cucsa.129790, Cucsa.130020, Cucsa.130030, Cucsa.130050, Cucsa.130080, Cucsa.130090, Cucsa.130100, Cucsa.130120, Cucsa.130160, Cucsa.130170, Cucsa.130200, Cucsa.130230, Cucsa.130250, Cucsa.130260, Cucsa.130270, Cucsa.130290, Cucsa.130310, Cucsa.130330, Cucsa.130350,
Cucsa.130360, Cucsa.130380, Cucsa.130400, Cucsa.130410, Cucsa.130430, Cucsa.130440, Cucsa.130450, Cucsa.130460, Cucsa.130480, Cucsa.130490, Cucsa.130500, Cucsa.130530, Cucsa.130540, Cucsa.130550, Cucsa.130580, Cucsa.130640, Cucsa.130650, Cucsa.130700, Cucsa.130720, Cucsa.130740, Cucsa.130750, Cucsa.130770, Cucsa.130790, Cucsa.130800, Cucsa.130810,
Cucsa.130820, Cucsa.130830, Cucsa.131250, Cucsa.131670, Cucsa.131870, Cucsa.131890, Cucsa.131930, Cucsa.131940, Cucsa.131980, Cucsa.132030, Cucsa.132100, Cucsa.132110, Cucsa.132120, Cucsa.132130, Cucsa.132140, Cucsa.132150, Cucsa.132160, Cucsa.132170, Cucsa.132180, Cucsa.132220, Cucsa.132230, Cucsa.132240, Cucsa.132260, Cucsa.132280, Cucsa.132290,
Cucsa.132300, Cucsa.132310, Cucsa.132320, Cucsa.132340, Cucsa.132360, Cucsa.132380, Cucsa.132400, Cucsa.132450, Cucsa.132460, Cucsa.132470, Cucsa.132490, Cucsa.132500, Cucsa.132510, Cucsa.132530, Cucsa.132540, Cucsa.132570, Cucsa.132580, Cucsa.132590, Cucsa.132630, Cucsa.132640, Cucsa.132650, Cucsa.132660, Cucsa.132670, Cucsa.132690, Cucsa.132710,
Cucsa.132720, Cucsa.132730, Cucsa.132740, Cucsa.132750, Cucsa.132760, Cucsa.132770, Cucsa.132780, Cucsa.132810, Cucsa.132820, Cucsa.132840, Cucsa.132850, Cucsa.132860, Cucsa.132870, Cucsa.132920, Cucsa.132930, Cucsa.132940, Cucsa.132960, Cucsa.132970, Cucsa.132980, Cucsa.133040, Cucsa.133060, Cucsa.133080, Cucsa.133090, Cucsa.133110, Cucsa.133130,
Cucsa.133160, Cucsa.133180, Cucsa.133190, Cucsa.133240, Cucsa.133250, Cucsa.133270, Cucsa.133290, Cucsa.133300, Cucsa.133360, Cucsa.133370, Cucsa.133390, Cucsa.133400, Cucsa.133410, Cucsa.133420, Cucsa.133440, Cucsa.133450, Cucsa.133460, Cucsa.133520, Cucsa.133540, Cucsa.133550, Cucsa.133560, Cucsa.133580, Cucsa.133650, Cucsa.133660, Cucsa.133680,
Cucsa.134310, Cucsa.134320, Cucsa.134330, Cucsa.134370, Cucsa.134380, Cucsa.134390, Cucsa.134420, Cucsa.134450, Cucsa.134460, Cucsa.134470, Cucsa.134500, Cucsa.134520, Cucsa.134530, Cucsa.134550, Cucsa.134560, Cucsa.134620, Cucsa.134730, Cucsa.134740, Cucsa.134750, Cucsa.134760, Cucsa.134770, Cucsa.134780, Cucsa.134800, Cucsa.134810, Cucsa.134820,
Cucsa.134830, Cucsa.134850, Cucsa.134860, Cucsa.134870, Cucsa.134880, Cucsa.135080, Cucsa.135140, Cucsa.135170, Cucsa.135180, Cucsa.135210, Cucsa.135220, Cucsa.135230, Cucsa.135250, Cucsa.135270, Cucsa.135280, Cucsa.135290, Cucsa.135300, Cucsa.135320, Cucsa.135330, Cucsa.135340, Cucsa.135360, Cucsa.135370, Cucsa.135390, Cucsa.135410, Cucsa.135420,
Cucsa.135430, Cucsa.135440, Cucsa.135450, Cucsa.135460, Cucsa.135470, Cucsa.135530, Cucsa.135550, Cucsa.135560, Cucsa.135580, Cucsa.135590, Cucsa.135600, Cucsa.135610, Cucsa.135630, Cucsa.135640, Cucsa.135660, Cucsa.135670, Cucsa.135710, Cucsa.135720, Cucsa.135750, Cucsa.135760, Cucsa.135770, Cucsa.135780, Cucsa.135820, Cucsa.135830, Cucsa.135850,
Cucsa.135910, Cucsa.135940, Cucsa.135950, Cucsa.135970, Cucsa.136000, Cucsa.136020, Cucsa.136030, Cucsa.136040, Cucsa.136050, Cucsa.136080, Cucsa.136100, Cucsa.136110, Cucsa.136120, Cucsa.136130, Cucsa.136140, Cucsa.136190, Cucsa.136210, Cucsa.136230, Cucsa.136250, Cucsa.136270, Cucsa.136280, Cucsa.136290, Cucsa.136300, Cucsa.136310, Cucsa.136340,
Cucsa.136350, Cucsa.136380, Cucsa.136400, Cucsa.136410, Cucsa.136420, Cucsa.136450, Cucsa.136470, Cucsa.136480, Cucsa.136510, Cucsa.136520, Cucsa.136530, Cucsa.136540, Cucsa.136560, Cucsa.136570, Cucsa.136580, Cucsa.136590, Cucsa.136630, Cucsa.136650, Cucsa.136660, Cucsa.136700, Cucsa.136710, Cucsa.136720, Cucsa.136740, Cucsa.136750, Cucsa.136760,
Cucsa.136770, Cucsa.136790, Cucsa.136800, Cucsa.136810, Cucsa.137030, Cucsa.137050, Cucsa.137310, Cucsa.137350, Cucsa.137370, Cucsa.137390, Cucsa.137430, Cucsa.137450, Cucsa.137500, Cucsa.137510, Cucsa.137530, Cucsa.137540, Cucsa.137550, Cucsa.137570, Cucsa.137590, Cucsa.137600, Cucsa.137610, Cucsa.137620, Cucsa.137630, Cucsa.137640, Cucsa.137650,
Cucsa.137670, Cucsa.137700, Cucsa.137710, Cucsa.137750, Cucsa.138360, Cucsa.138370, Cucsa.138420, Cucsa.138430, Cucsa.138450, Cucsa.138460, Cucsa.138470, Cucsa.138670, Cucsa.138720, Cucsa.138750, Cucsa.138770, Cucsa.138780, Cucsa.138800, Cucsa.138810, Cucsa.138820, Cucsa.138830, Cucsa.138910, Cucsa.138920, Cucsa.138930, Cucsa.138970, Cucsa.138980,
Cucsa.139020, Cucsa.139050, Cucsa.139070, Cucsa.139090, Cucsa.139120, Cucsa.139130, Cucsa.139170, Cucsa.139180, Cucsa.139200, Cucsa.139210, Cucsa.139230, Cucsa.139260, Cucsa.139290, Cucsa.139300, Cucsa.139310, Cucsa.139330, Cucsa.139340, Cucsa.139350, Cucsa.139360, Cucsa.139370, Cucsa.139380, Cucsa.139390, Cucsa.139400, Cucsa.139410, Cucsa.139430,
Cucsa.139450, Cucsa.139460, Cucsa.139490, Cucsa.139530, Cucsa.139560, Cucsa.139580, Cucsa.139610, Cucsa.139620, Cucsa.139630, Cucsa.139640, Cucsa.139660, Cucsa.139680, Cucsa.139710, Cucsa.139730, Cucsa.139740, Cucsa.139750, Cucsa.139790, Cucsa.139820, Cucsa.140020, Cucsa.140220, Cucsa.140240, Cucsa.140280, Cucsa.140330, Cucsa.140350, Cucsa.140360,
Cucsa.140400, Cucsa.140430, Cucsa.140440, Cucsa.140450, Cucsa.140470, Cucsa.140520, Cucsa.140530, Cucsa.140620, Cucsa.140660, Cucsa.140670, Cucsa.140680, Cucsa.140690, Cucsa.140700, Cucsa.140710, Cucsa.141550, Cucsa.141590, Cucsa.141600, Cucsa.141630, Cucsa.141640, Cucsa.141650, Cucsa.141700, Cucsa.141770, Cucsa.141780, Cucsa.141800, Cucsa.141810,
Cucsa.141830, Cucsa.141860, Cucsa.141870, Cucsa.141940, Cucsa.141970, Cucsa.141980, Cucsa.141990, Cucsa.142010, Cucsa.142030, Cucsa.142040, Cucsa.142060, Cucsa.142070, Cucsa.142090, Cucsa.142130, Cucsa.142150, Cucsa.142200, Cucsa.142210, Cucsa.142220, Cucsa.142230, Cucsa.142280, Cucsa.142290, Cucsa.142300, Cucsa.142350, Cucsa.142390, Cucsa.142420,
Cucsa.142450, Cucsa.142460, Cucsa.142490, Cucsa.142500, Cucsa.142510, Cucsa.142520, Cucsa.142550, Cucsa.142560, Cucsa.142590, Cucsa.142610, Cucsa.142650, Cucsa.142670, Cucsa.142680, Cucsa.142690, Cucsa.142710, Cucsa.142720, Cucsa.142730, Cucsa.142750, Cucsa.142760, Cucsa.142780, Cucsa.142800, Cucsa.142810, Cucsa.142830, Cucsa.142840, Cucsa.142850,
Cucsa.142880, Cucsa.142890, Cucsa.142900, Cucsa.142920, Cucsa.142930, Cucsa.142940, Cucsa.142970, Cucsa.142990, Cucsa.143010, Cucsa.143050, Cucsa.143070, Cucsa.143100, Cucsa.143110, Cucsa.143150, Cucsa.143170, Cucsa.143190, Cucsa.143200, Cucsa.143210, Cucsa.143220, Cucsa.143230, Cucsa.143260, Cucsa.143280, Cucsa.143310, Cucsa.143320, Cucsa.143360,
Cucsa.143370, Cucsa.143400, Cucsa.143410, Cucsa.143420, Cucsa.143430, Cucsa.143450, Cucsa.143460, Cucsa.143470, Cucsa.143480, Cucsa.143710, Cucsa.143720, Cucsa.143740, Cucsa.143770, Cucsa.143830, Cucsa.143840, Cucsa.143850, Cucsa.143870, Cucsa.143890, Cucsa.143930, Cucsa.143960, Cucsa.143970, Cucsa.144020, Cucsa.144040, Cucsa.144070, Cucsa.144080,
Cucsa.144120, Cucsa.144150, Cucsa.144180, Cucsa.144190, Cucsa.144210, Cucsa.144220, Cucsa.144240, Cucsa.144260, Cucsa.144310, Cucsa.144320, Cucsa.144340, Cucsa.144350, Cucsa.144360, Cucsa.144440, Cucsa.144450, Cucsa.144850, Cucsa.145060, Cucsa.145070, Cucsa.145090, Cucsa.145110, Cucsa.145320, Cucsa.145520, Cucsa.146120, Cucsa.146520, Cucsa.146540,
Cucsa.146550, Cucsa.146570, Cucsa.146590, Cucsa.146600, Cucsa.146610, Cucsa.146620, Cucsa.146660, Cucsa.146670, Cucsa.146680, Cucsa.146790, Cucsa.146850, Cucsa.146870, Cucsa.146880, Cucsa.146930, Cucsa.146940, Cucsa.146950, Cucsa.146980, Cucsa.146990, Cucsa.147000, Cucsa.147010, Cucsa.147050, Cucsa.147060, Cucsa.147070, Cucsa.147080, Cucsa.147090
